Pyrimidine biosynthesis in Sneathia vaginalis SN35

Genome GCF_000973085.1 (Fusobacteriota); 2 of 10 orthologous groups present.

- Adk, Adenylate kinase (COG0563; EC 2.7.4.3): VC03_RS00730 (WP_046328221.1, 209 aa)
  AMP + ATP = 2 ADP
- PyrH, Uridylate kinase (COG0528; EC 2.7.4.22): VC03_RS04365 (WP_046328833.1, 234 aa)
  UMP + ATP = UDP + ADP
Not found in this genome: PyrB (COG0540), PyrC (COG0418), AllB (COG0044), PyrD (COG0167), PyrE (COG0461), PyrF (COG0284), Ndk (COG0105), PyrG (COG0504)
